Pathway: Tryptophan metabolism - Cavenderia fasciculata (cellular slime mold)
KEGG pathway dfa00380
Organism: Cavenderia fasciculata (cellular slime mold) (Eukaryotes > Protists > Amoebozoa > Dictyostelia)
Derived from the reference map by orthology, which does not show that the pathway is active here.
Class: Metabolism > Amino acid metabolism

Tryptophan metabolism, tryptophan => kynurenine => 2-aminomuconate (module M00038, partly present):
(1) L-Tryptophan => L-Formylkynurenine. L-Tryptophan + Oxygen <=> L-Formylkynurenine (R00678, EC 1.13.11.11). Catalysed by tryptophan 2,3-dioxygenase: tdo (DFA_01221).
(2) L-Formylkynurenine => L-Kynurenine. Reaction R01959. No gene is listed for this step.
(3) L-Kynurenine => 3-Hydroxy-L-kynurenine. L-Kynurenine + Oxygen + NADPH + H+ <=> 3-Hydroxy-L-kynurenine + NADP+ + H2O (R01960, EC 1.14.13.9). Catalysed by kynurenine 3-monooxygenase: kmo (DFA_02548), DFA_03351.
(4) 3-Hydroxy-L-kynurenine => 3-Hydroxyanthranilate. 3-Hydroxy-L-kynurenine + H2O <=> 3-Hydroxyanthranilate + L-Alanine (R02668, EC 3.7.1.3). Catalysed by kynureninase: kynu (DFA_07557).
(5) 3-Hydroxyanthranilate => 2-Amino-3-carboxymuconate semialdehyde. 3-Hydroxyanthranilate + Oxygen <=> 2-Amino-3-carboxymuconate semialdehyde (R02665, EC 1.13.11.6). Catalysed by 3-hydroxyanthranilate 3,4-dioxygenase: haao (DFA_10991).
(6) 2-Amino-3-carboxymuconate semialdehyde => 2-Aminomuconate semialdehyde. 2-Amino-3-carboxymuconate semialdehyde <=> 2-Aminomuconate semialdehyde + CO2 (R04323, EC 4.1.1.45). Catalysed by aminocarboxymuconate-semialdehyde decarboxylase: acmsd (DFA_02702).
(7) 2-Aminomuconate semialdehyde => 2-Aminomuconate. Reaction R03889. No gene is listed for this step.

Further reactions:
* 3-Hydroxyanthranilate => Cinnavalininate. 2 3-Hydroxyanthranilate + 4 Oxygen <=> Cinnavalininate + 2 Superoxide + 2 Hydrogen peroxide + 2 H+ (R02670, EC 1.11.1.6). Catalysed by catalase: catA (DFA_07977).
* Indole-3-acetaldehyde => Indole-3-acetate. Indole-3-acetaldehyde + NAD+ + H2O <=> Indole-3-acetate + NADH + H+ (R02678, EC 1.2.1.3). Catalysed by aldehyde dehydrogenase (NAD+): hydA (DFA_06161), DFA_08266; aldehyde dehydrogenase family 7 member A1: DFA_02437.
* L-Formylkynurenine => Formylanthranilate. L-Formylkynurenine + H2O <=> Formylanthranilate + L-Alanine (R03936, EC 3.7.1.3). Catalysed by kynureninase: kynu.
* L-Kynurenine => Anthranilate. L-Kynurenine + H2O <=> Anthranilate + L-Alanine (R00987, EC 3.7.1.3). Catalysed by kynureninase: kynu.
* L-Kynurenine => 4-(2-Aminophenyl)-2,4-dioxobutanoate. L-Kynurenine + 2-Oxoglutarate <=> 4-(2-Aminophenyl)-2,4-dioxobutanoate + L-Glutamate (R01956, EC 2.6.1.7). Catalysed by kynurenine---oxoglutarate transaminase / cysteine-S-conjugate beta-lyase / glutamine---phenylpyruvate transaminase: ccbl (DFA_11928); kynurenine/2-aminoadipate aminotransferase: DFA_03567.
* 3-Hydroxy-L-kynurenine => 4-(2-Amino-3-hydroxyphenyl)-2,4-dioxobutanoate. 3-Hydroxy-L-kynurenine + 2-Oxoglutarate <=> 4-(2-Amino-3-hydroxyphenyl)-2,4-dioxobutanoate + L-Glutamate (R04171, EC 2.6.1.7). Catalysed by kynurenine---oxoglutarate transaminase / cysteine-S-conjugate beta-lyase / glutamine---phenylpyruvate transaminase: ccbl; kynurenine/2-aminoadipate aminotransferase: DFA_03567.
* 3-Hydroxykynurenamine => 4,8-Dihydroxyquinoline. 3-Hydroxykynurenamine + Oxygen <=> 4,8-Dihydroxyquinoline + Ammonia + Hydrogen peroxide (R04907, EC 1.4.3.4). Catalysed by monoamine oxidase: maoD (DFA_02755), DFA_05170, maoA (DFA_05004).
* 2-Oxoadipate => Glutaryl-CoA. 2-Oxoadipate + CoA + NAD+ <=> Glutaryl-CoA + CO2 + NADH + H+ (R01933, EC 1.2.1.-). Catalysed by dihydrolipoyl dehydrogenase: lpd (DFA_06091), DFA_06299; 2-oxoglutarate dehydrogenase E2 component (dihydrolipoamide succinyltransferase): odhB (DFA_07529); 2-oxoadipate dehydrogenase E1 component: odhA (DFA_02482).
* Glutaryl-CoA => Crotonoyl-CoA. Glutaryl-CoA + Electron-transferring flavoprotein <=> Crotonoyl-CoA + Reduced electron-transferring flavoprotein + CO2 (R02488, EC 1.3.8.6). Catalysed by glutaryl-CoA dehydrogenase: gcdh (DFA_09112).
* Crotonoyl-CoA => (S)-3-Hydroxybutanoyl-CoA. (S)-3-Hydroxybutanoyl-CoA <=> Crotonoyl-CoA + H2O (R03026, EC 4.2.1.17). Catalysed by enoyl-CoA hydratase: DFA_08632, echs1 (DFA_05297).
* Acetoacetyl-CoA => Acetyl-CoA. 2 Acetyl-CoA <=> CoA + Acetoacetyl-CoA (R00238, EC 2.3.1.9). Catalysed by acetyl-CoA C-acetyltransferase: DFA_00266.
* 5-Hydroxykynurenamine => 4,6-Dihydroxyquinoline. 5-Hydroxykynurenamine + H2O + Oxygen <=> 4,6-Dihydroxyquinoline + Ammonia + Hydrogen peroxide + H2O (R04908, EC 1.4.3.4). Catalysed by monoamine oxidase: maoD, DFA_05170, maoA.
* Serotonin => 5-Hydroxyindoleacetaldehyde. Serotonin + H2O + Oxygen <=> 5-Hydroxyindoleacetaldehyde + Ammonia + Hydrogen peroxide (R02908, EC 1.4.3.4). Catalysed by monoamine oxidase: maoD, DFA_05170, maoA.
* 5-Hydroxyindoleacetaldehyde => 5-Hydroxyindoleacetate. 5-Hydroxyindoleacetaldehyde + NAD+ + H2O <=> 5-Hydroxyindoleacetate + H+ + NADH (R04903, EC 1.2.1.3). Catalysed by aldehyde dehydrogenase (NAD+): hydA, DFA_08266; aldehyde dehydrogenase family 7 member A1: DFA_02437.
* Tryptamine => Indole-3-acetaldehyde. Tryptamine + H2O + Oxygen <=> Indole-3-acetaldehyde + Ammonia + Hydrogen peroxide (R02173, EC 1.4.3.4). Catalysed by monoamine oxidase: maoD, DFA_05170, maoA.
